L-lysine biosynthesis via DAP pathway in Eikenella longinqua

Class: Amino-acid biosynthesis. Proteins placed by automatic annotation (unreviewed entries).

Sub-pathway: (S)-tetrahydrodipicolinate from L-aspartate
Step 1 of 4: aspartate kinase (EC 2.7.2.4). Genes: A7P95_03500 (A0A1A9RX39)
  L-aspartate + ATP = 4-phospho-L-aspartate + ADP [RHEA:23776]
Step 2 of 4: aspartate-semialdehyde dehydrogenase (EC 1.2.1.11). Genes: asd (A7P95_08600, A0A1A9RVP5)
  L-aspartate 4-semialdehyde + phosphate + NADP(+) = 4-phospho-L-aspartate + NADPH + H(+) [RHEA:24284]
Step 3 of 4: 4-hydroxy-tetrahydrodipicolinate synthase (EC 4.3.3.7). Genes: dapA (A7P95_00675, A0A1A9S2Q0)
  L-aspartate 4-semialdehyde + pyruvate = (2S,4S)-4-hydroxy-2,3,4,5-tetrahydrodipicolinate + H2O + H(+) [RHEA:34171]
Step 4 of 4: 4-hydroxy-tetrahydrodipicolinate reductase (EC 1.17.1.8). Genes: dapB (A7P95_07660, A0A1A9RWW0)
  (S)-2,3,4,5-tetrahydrodipicolinate + NADP(+) + H2O = (2S,4S)-4-hydroxy-2,3,4,5-tetrahydrodipicolinate + NADPH + H(+) [RHEA:35331]
  (S)-2,3,4,5-tetrahydrodipicolinate + NAD(+) + H2O = (2S,4S)-4-hydroxy-2,3,4,5-tetrahydrodipicolinate + NADH + H(+) [RHEA:35323]

Sub-pathway: LL-2,6-diaminopimelate from (S)-tetrahydrodipicolinate (succinylase route)
Step 1 of 3: 2,3,4,5-tetrahydropyridine-2,6-dicarboxylate N-succinyltransferase (EC 2.3.1.117). Genes: dapD (A7P95_07680, A0A1A9RUC9)
  (S)-2,3,4,5-tetrahydrodipicolinate + succinyl-CoA + H2O = (S)-2-succinylamino-6-oxoheptanedioate + CoA [RHEA:17325]
Step 3 of 3: succinyl-diaminopimelate desuccinylase (EC 3.5.1.18). Genes: dapE (A7P95_00840, A0A1A9S0X3)
  N-succinyl-(2S,6S)-2,6-diaminopimelate + H2O = (2S,6S)-2,6-diaminopimelate + succinate [RHEA:22608]

Sub-pathway: DL-2,6-diaminopimelate from LL-2,6-diaminopimelate
Step 1 of 1: diaminopimelate epimerase (EC 5.1.1.7). Genes: dapF (A7P95_01455, A0A1A9S333)
  (2S,6S)-2,6-diaminopimelate = meso-2,6-diaminopimelate [RHEA:15393]

Sub-pathway: L-lysine from DL-2,6-diaminopimelate
Step 1 of 1: diaminopimelate decarboxylase (EC 4.1.1.20). Genes: lysA (A7P95_10025, A0A1A9RTF3)
  meso-2,6-diaminopimelate + H(+) = L-lysine + CO2 [RHEA:15101]
